CA1P biosynthesis

Organism: Vitis vinifera
Source: GrapeCyc enzyme list, placed on PMN pathways by enzyme name (computationally predicted pathway/genome database)

Identifier: PWYQT-4433
Synonyms: 2-carboxy-D-arabinitol 1-phosphate biosynthesis
Pathway class: Sugar Derivative Biosynthesis

Summary (from the reference record of this pathway):
General Information: 2-carboxy-D-arabinitol 1-phosphate (CA1P) limits photosynthetic CO2 assimilation at low light because it is a potent, naturally occurring inhibitor of Rubisco (ribulose-1,5-bisphosphate carboxylase/oxygenase; see Calvin-Benson-Bassham cycle). Indeed, Rubisco is only active when an essential lysine residue within the large subunit is carbamylated with CO2 followed by coordination of Mg2+ to form a ternary complex at the catalytic site [PMID 11848907]. CA1P is a naturally occurring analogue of the transition-state of the carboxylase reaction. Its tight binding to the active site of carbamylated Rubisco inhibits the enzyme's catalytic activity [PMID 16593807]. CA1P is important in the diurnal regulation of photosynthesis, particularly during periods of low irradiance or darkness. On transition from dark to light, Rubisco activase promotes the release of CA1P from the catalytic site of Rubisco, and free CA1P is rendered noninhibitory by the action of a light-activated CA1P-phosphatase. CA1P has been shown to be synthesized in a variety of plant species including Arabidopsis thaliana [PMID 16668153] but its biosynthetic pathway has only been determined by radiotracer experiments [PMID 16669073, 11917127] and no enzymes of this biosynthetic process have been characterized.

Reaction steps:
1. β-D-fructofuranose 1,6-bisphosphate => hamamelose-2^1,5-bisphosphate (RXNQT-4146)
   no enzyme is linked to this step in the database
2. hamamelose-2^1,5-bisphosphate + 2 H2O => hamamelose + 2 phosphate (RXNQT-4147)
   no enzyme is linked to this step in the database
3. hamamelose => 2-carboxy-D-arabinitol (RXNQT-4148)
   no enzyme is linked to this step in the database
4. H2O + 2-carboxy-D-arabinitol 1-phosphate => phosphate + 2-carboxy-D-arabinitol (EC 3.1.3.63; 2-CARBOXY-D-ARABINITOL-1-PHOSPHATASE-RXN)
   enzyme: 2-carboxy-D-arabinitol-1-phosphatase, encoded by Vitvi10g04313, Vitvi06g01407

Genes (2): Vitvi10g04313, Vitvi06g01407
